2041036.3 (emmamglass/ProbioticsAndWomensHealth): Drug metabolism - cytochrome P450
Organism: Corynebacterium gottingense
4 reactions and 6 genes.
The model file names no subsystems; reactions are grouped by the subsystem or pathway that their identifiers have in BiGG, VMH, KEGG or MetaCyc, so a group may be only a fragment of its pathway.
The model names genes by KEGG entries, such as nmg:Nmag_3786. These are probably homologs, not this organism's own genes.

1. 2-phenyl-1,3-propanediol monocarbamate:NAD+ oxidoreductase, EC 1.1.1.1
   2-Phenyl-1,3-propanediol monocarbamate + NAD ⇌ 3-Carbamoyl-2-phenylpropionaldehyde + NADH + H+  (cytosol)
   Genes: nmg:Nmag_3786 or cgv:CGLAU_11110 or msg:MSMEI_6651 or ret:RHE_CH00460 or std:SPPN_10495

2. 4-hydroxy-5-phenyltetrahydro-1,3-oxazin-2-one:NAD+ oxidoreductase, EC 1.1.1.1
   4-Hydroxy-5-phenyltetrahydro-1,3-oxazin-2-one + NAD → 5-Phenyl-1,3-oxazinane-2,4-dione + NADH + H+  (cytosol)
   Genes: nmg:Nmag_3786 or cgv:CGLAU_11110 or msg:MSMEI_6651 or ret:RHE_CH00460 or std:SPPN_10495

3. alcophosphamide:NAD+ oxidoreductase, EC 1.1.1.1
   Aldophosphamide + NADH + H+ ⇌ Alcophosphamide + NAD  (cytosol)
   Genes: nmg:Nmag_3786 or cgv:CGLAU_11110 or msg:MSMEI_6651 or ret:RHE_CH00460 or std:SPPN_10495

4. tamoxifen,NADPH:oxygen oxidoreductase (N-oxide-forming), EC 1.14.13.8
   Tamoxifen + NADPH + O2 ⇌ Tamoxifen N-oxide + H2O + NADP  (cytosol)
   Genes: kit:CFP65_0598

Genes: nmg:Nmag_3786, cgv:CGLAU_11110, msg:MSMEI_6651, ret:RHE_CH00460, std:SPPN_10495, kit:CFP65_0598